Organism: Ananas comosus
Source: MapMan bin assignment (PLAZA 5.0)

Catalytic subunit (1):
- Aco003655

Regulatory subunit (1):
- LOC109726299 (acetolactate synthase small subunit 2, chloroplastic-like)

MapMan bin: Amino acid metabolism > biosynthesis > pyruvate family > pyruvate-derived amino acids > acetolactate synthase complex
Identifier: 4.1.3.2.1
Parent bin: Amino acid metabolism > biosynthesis > pyruvate family > pyruvate-derived amino acids
Child terms with annotated genes: Amino acid metabolism > biosynthesis > pyruvate family > pyruvate-derived amino acids > acetolactate synthase complex > catalytic subunit (1); Amino acid metabolism > biosynthesis > pyruvate family > pyruvate-derived amino acids > acetolactate synthase complex > regulatory subunit (1)
